MapMan bin: Secondary metabolism > terpenoids > carotenoid biosynthesis > xanthophylls > zeaxanthin epoxidase (ZEP)
Species: Chenopodium quinoa
Database: MapMan bin assignment (MapMan store resource 546)
Identifier: 9.1.6.2.3
Parent bin: Secondary metabolism > terpenoids > carotenoid biosynthesis > xanthophylls

Genes assigned to this bin (2):
- aur62001926-ra
- aur62003884-ra
